L-isoleucine biosynthesis in Amanita muscaria Koide BX008

Class: Amino-acid biosynthesis. Proteins placed by automatic annotation (unreviewed entries).

Sub-pathway: 2-oxobutanoate from L-threonine
Step 1 of 1: threonine ammonia-lyase (EC 4.3.1.19). Genes: M378DRAFT_186056 (A0A0C2XBL8)
  L-threonine = 2-oxobutanoate + NH4(+) [RHEA:22108]

Sub-pathway: L-isoleucine from 2-oxobutanoate
Step 1 of 4: acetolactate synthase (EC 2.2.1.6). Genes: M378DRAFT_191748 (A0A0C2TJ87)
  2 pyruvate + H(+) = (2S)-2-acetolactate + CO2 [RHEA:25249]
Step 2 of 4: ketol-acid reductoisomerase (NADP(+)) (EC 1.1.1.86); ketol-acid reductoisomerase [NAD(P)(+)] (EC 1.1.1.383). Genes: M378DRAFT_26920 (A0A0C2SZL2)
  (2R)-2,3-dihydroxy-3-methylbutanoate + NADP(+) = (2S)-2-acetolactate + NADPH + H(+) [RHEA:22068]
  (2R,3R)-2,3-dihydroxy-3-methylpentanoate + NADP(+) = (S)-2-ethyl-2-hydroxy-3-oxobutanoate + NADPH + H(+) [RHEA:13493]
Step 3 of 4: dihydroxy-acid dehydratase (EC 4.2.1.9). Genes: M378DRAFT_12263 (A0A0C2X219)
  (2R)-2,3-dihydroxy-3-methylbutanoate = 3-methyl-2-oxobutanoate + H2O [RHEA:24809]
  (2R,3R)-2,3-dihydroxy-3-methylpentanoate = (S)-3-methyl-2-oxopentanoate + H2O [RHEA:27694]
Step 3 of 4: dihydroxy-acid dehydratase (EC 4.2.1.9). Genes: M378DRAFT_444997 (A0A0C2TG95)
  (2R,3R)-2,3-dihydroxy-3-methylpentanoate = (S)-3-methyl-2-oxopentanoate + H2O [RHEA:27694]
  (2R)-2,3-dihydroxy-3-methylbutanoate = 3-methyl-2-oxobutanoate + H2O [RHEA:24809]

Not placed at a step:
Other members. Genes: M378DRAFT_70509 (A0A0C2TNZ5)
